Purine metabolism - Agarivorans sediminis
KEGG pathway agz00230
Organism: Agarivorans sediminis (Prokaryotes > Bacteria > other Gammaproteobacteria > Agarivorans)
Derived from the reference map by orthology, which does not show that the pathway is active here.
Class: Metabolism > Nucleotide metabolism

De novo purine biosynthesis, PRPP + glutamine => IMP (module M00048, complete in this genome):
1) 5-Phospho-alpha-D-ribose 1-diphosphate + L-Glutamine => 5-Phosphoribosylamine. 5-Phosphoribosylamine + Diphosphate + L-Glutamate <=> L-Glutamine + 5-Phospho-alpha-D-ribose 1-diphosphate + H2O (R01072, EC 2.4.2.14). Catalysed by amidophosphoribosyltransferase: purF (M0C34_12015).
2) 5-Phosphoribosylamine => 5'-Phosphoribosylglycinamide. ATP + 5-Phosphoribosylamine + Glycine <=> ADP + Orthophosphate + 5'-Phosphoribosylglycinamide (R04144, EC 6.3.4.13). Catalysed by phosphoribosylamine---glycine ligase: purD (M0C34_18185).
3) 5'-Phosphoribosylglycinamide => 5'-Phosphoribosyl-N-formylglycinamide. 10-Formyltetrahydrofolate + 5'-Phosphoribosylglycinamide <=> Tetrahydrofolate + 5'-Phosphoribosyl-N-formylglycinamide (R04325, EC 2.1.2.2). Catalysed by phosphoribosylglycinamide formyltransferase 1: purN (M0C34_05945). Alternatively: Formate + ATP + 5'-Phosphoribosylglycinamide <=> ADP + Orthophosphate + 5'-Phosphoribosyl-N-formylglycinamide (R06974, EC 6.3.1.21). Catalysed by phosphoribosylglycinamide formyltransferase 2: purT (M0C34_11140).
4) 5'-Phosphoribosyl-N-formylglycinamide => 2-(Formamido)-N1-(5'-phosphoribosyl)acetamidine. ATP + 5'-Phosphoribosyl-N-formylglycinamide + L-Glutamine + H2O <=> ADP + Orthophosphate + 2-(Formamido)-N1-(5'-phosphoribosyl)acetamidine + L-Glutamate (R04463, EC 6.3.5.3). Catalysed by phosphoribosylformylglycinamidine synthase: purL (M0C34_05855).
5) 2-(Formamido)-N1-(5'-phosphoribosyl)acetamidine => Aminoimidazole ribotide. ATP + 2-(Formamido)-N1-(5'-phosphoribosyl)acetamidine <=> ADP + Orthophosphate + Aminoimidazole ribotide (R04208, EC 6.3.3.1). Catalysed by phosphoribosylformylglycinamidine cyclo-ligase: purM (M0C34_05950).
6) Aminoimidazole ribotide => 5-Carboxyamino-1-(5-phospho-D-ribosyl)imidazole. ATP + Aminoimidazole ribotide + HCO3- <=> ADP + Orthophosphate + 5-Carboxyamino-1-(5-phospho-D-ribosyl)imidazole (R07404, EC 6.3.4.18). Catalysed by 5-(carboxyamino)imidazole ribonucleotide synthase: purK (M0C34_20210).
7) 5-Carboxyamino-1-(5-phospho-D-ribosyl)imidazole <=> 1-(5-Phospho-D-ribosyl)-5-amino-4-imidazolecarboxylate (R07405, EC 5.4.99.18). Catalysed by 5-(carboxyamino)imidazole ribonucleotide mutase: purE (M0C34_20205).
8) 1-(5-Phospho-D-ribosyl)-5-amino-4-imidazolecarboxylate <=> 1-(5'-Phosphoribosyl)-5-amino-4-(N-succinocarboxamide)-imidazole. ATP + 1-(5-Phospho-D-ribosyl)-5-amino-4-imidazolecarboxylate + L-Aspartate <=> ADP + Orthophosphate + 1-(5'-Phosphoribosyl)-5-amino-4-(N-succinocarboxamide)-imidazole (R04591, EC 6.3.2.6). Catalysed by phosphoribosylaminoimidazole-succinocarboxamide synthase: M0C34_10570.
9) 1-(5'-Phosphoribosyl)-5-amino-4-(N-succinocarboxamide)-imidazole <=> 1-(5'-Phosphoribosyl)-5-amino-4-imidazolecarboxamide. 1-(5'-Phosphoribosyl)-5-amino-4-(N-succinocarboxamide)-imidazole <=> Fumarate + 1-(5'-Phosphoribosyl)-5-amino-4-imidazolecarboxamide (R04559, EC 4.3.2.2). Catalysed by adenylosuccinate lyase: purB (M0C34_08420).
10) 1-(5'-Phosphoribosyl)-5-amino-4-imidazolecarboxamide => 1-(5'-Phosphoribosyl)-5-formamido-4-imidazolecarboxamide. 10-Formyltetrahydrofolate + 1-(5'-Phosphoribosyl)-5-amino-4-imidazolecarboxamide <=> Tetrahydrofolate + 1-(5'-Phosphoribosyl)-5-formamido-4-imidazolecarboxamide (R04560, EC 2.1.2.3). Catalysed by phosphoribosylaminoimidazolecarboxamide formyltransferase / IMP cyclohydrolase: purH (M0C34_18180).
11) 1-(5'-Phosphoribosyl)-5-formamido-4-imidazolecarboxamide <=> IMP. IMP + H2O <=> 1-(5'-Phosphoribosyl)-5-formamido-4-imidazolecarboxamide (R01127, EC 3.5.4.10). Catalysed by phosphoribosylaminoimidazolecarboxamide formyltransferase / IMP cyclohydrolase: purH.

Adenine ribonucleotide degradation, AMP => Urate (module M00958, complete in this genome):
1) AMP => IMP. Reaction R00181. No gene is listed for this step.
2) IMP => Inosine. IMP + H2O <=> Inosine + Orthophosphate (R01126, EC 3.1.3.5, 3.1.3.-). Catalysed by 5'-nucleotidase: M0C34_12340; 5'-nucleotidase: M0C34_11685; 5'/3'-nucleotidase: surE (M0C34_14370); 5'-nucleotidase / UDP-sugar diphosphatase: ushA (M0C34_06625); GMP/IMP 5'-nucleotidase: yrfG (M0C34_18775).
3) From the substrate of step 1: AMP => Adenosine. AMP + H2O <=> Adenosine + Orthophosphate (R00183, EC 3.1.3.5). Catalysed by 5'-nucleotidase: M0C34_12340; 5'-nucleotidase: M0C34_11685; 5'/3'-nucleotidase: surE; 5'-nucleotidase / UDP-sugar diphosphatase: ushA.
4) Adenosine => Inosine. Adenosine + H2O <=> Inosine + Ammonia (R01560, EC 3.5.4.4). Catalysed by adenosine deaminase: add (M0C34_04700); purine-nucleoside/S-methyl-5'-thioadenosine phosphorylase / adenosine deaminase: pgeF (M0C34_16140).
5) Inosine <=> Hypoxanthine. Inosine + Orthophosphate <=> Hypoxanthine + alpha-D-Ribose 1-phosphate (R01863, EC 2.4.2.1). Catalysed by purine-nucleoside phosphorylase: deoD (M0C34_16725); purine-nucleoside/S-methyl-5'-thioadenosine phosphorylase / adenosine deaminase: pgeF; purine/pyrimidine-nucleoside phosphorylase: M0C34_04805.
6) Hypoxanthine => Xanthine. Hypoxanthine + NAD+ + H2O <=> Xanthine + NADH + H+ (R01768, EC 1.17.1.4). Catalysed by xanthine dehydrogenase small subunit: xdhA (M0C34_12380); xanthine dehydrogenase large subunit: xdhB (M0C34_12385).
7) Xanthine => Urate. Xanthine + NAD+ + H2O <=> Urate + NADH + H+ (R02103, EC 1.17.1.4). Catalysed by xanthine dehydrogenase small subunit: xdhA; xanthine dehydrogenase large subunit: xdhB.

Guanine ribonucleotide biosynthesis, IMP => GDP,GTP (module M00050, complete in this genome):
1) IMP => Xanthosine 5'-phosphate. IMP + NAD+ + H2O <=> Xanthosine 5'-phosphate + NADH + H+ (R01130, EC 1.1.1.205). Catalysed by IMP dehydrogenase: guaB (M0C34_13110).
2) Xanthosine 5'-phosphate => GMP. ATP + Xanthosine 5'-phosphate + Ammonia <=> AMP + Diphosphate + GMP (R01230, EC 6.3.5.2). Catalysed by GMP synthase (glutamine-hydrolysing): guaA (M0C34_13105). Alternatively: ATP + Xanthosine 5'-phosphate + L-Glutamine + H2O <=> AMP + Diphosphate + GMP + L-Glutamate (R01231, EC 6.3.5.2). Catalysed by GMP synthase (glutamine-hydrolysing): guaA.
3) GMP <=> GDP. ATP + GMP <=> ADP + GDP (R00332, EC 2.7.4.8). Catalysed by guanylate kinase: gmk (M0C34_20675).
4) GDP <=> GTP. ATP + GDP <=> ADP + GTP (R00330, EC 2.7.4.6). Catalysed by nucleoside-diphosphate kinase: ndk (M0C34_13170).

Adenine ribonucleotide biosynthesis, IMP => ADP,ATP (module M00049, complete in this genome):
1) IMP => N6-(1,2-Dicarboxyethyl)-AMP. GTP + IMP + L-Aspartate <=> GDP + Orthophosphate + N6-(1,2-Dicarboxyethyl)-AMP (R01135, EC 6.3.4.4). Catalysed by adenylosuccinate synthase: M0C34_17690.
2) N6-(1,2-Dicarboxyethyl)-AMP => AMP. N6-(1,2-Dicarboxyethyl)-AMP <=> Fumarate + AMP (R01083, EC 4.3.2.2). Catalysed by adenylosuccinate lyase: purB.
3) AMP <=> ADP. ATP + AMP <=> 2 ADP (R00127, EC 2.7.4.3). Catalysed by adenylate kinase: adk (M0C34_10850).
4) ADP <=> ATP. ATP + NDP <=> ADP + Nucleoside triphosphate (R00331, EC 2.7.4.6). Catalysed by nucleoside-diphosphate kinase: ndk.

Deoxyribonucleotide biosynthesis, ADP/GDP/CDP/UDP => dATP/dGTP/dCTP/dUTP (module M00053, complete in this genome):
1) ADP => dADP. dADP + Thioredoxin disulfide + H2O <=> Thioredoxin + ADP (R02017, EC 1.17.4.1). Catalysed by ribonucleoside-diphosphate reductase alpha chain: nrdA (M0C34_06970); ribonucleoside-diphosphate reductase beta chain: nrdB (M0C34_06965).
2) dADP <=> dATP. ATP + dADP <=> ADP + dATP (R01137, EC 2.7.4.6). Catalysed by nucleoside-diphosphate kinase: ndk.
3) New starting compound: GDP => dGDP. dGDP + Thioredoxin disulfide + H2O <=> GDP + Thioredoxin (R02019, EC 1.17.4.1). Catalysed by ribonucleoside-diphosphate reductase alpha chain: nrdA; ribonucleoside-diphosphate reductase beta chain: nrdB.
4) dGDP <=> dGTP. ATP + dGDP <=> ADP + dGTP (R01857, EC 2.7.4.6). Catalysed by nucleoside-diphosphate kinase: ndk.
5) New starting compound: CDP => dCDP. dCDP + Thioredoxin disulfide + H2O <=> Thioredoxin + CDP (R02024, EC 1.17.4.1). Catalysed by ribonucleoside-diphosphate reductase alpha chain: nrdA; ribonucleoside-diphosphate reductase beta chain: nrdB.
6) dCDP => dCTP. ATP + dCDP <=> ADP + dCTP (R02326, EC 2.7.4.6). Catalysed by nucleoside-diphosphate kinase: ndk.
7) New starting compound: UDP => dUDP. dUDP + Thioredoxin disulfide + H2O <=> Thioredoxin + UDP (R02018, EC 1.17.4.1). Catalysed by ribonucleoside-diphosphate reductase alpha chain: nrdA; ribonucleoside-diphosphate reductase beta chain: nrdB.
8) dUDP => dUTP. ATP + dUDP <=> ADP + dUTP (R02331, EC 2.7.4.6). Catalysed by nucleoside-diphosphate kinase: ndk.

Guanine ribonucleotide degradation, GMP => Urate (module M00959, complete in this genome):
1) GMP => Guanosine. GMP + H2O <=> Guanosine + Orthophosphate (R01227, EC 3.1.3.5, 3.1.3.-). Catalysed by 5'-nucleotidase: M0C34_12340; 5'-nucleotidase: M0C34_11685; 5'/3'-nucleotidase: surE; 5'-nucleotidase / UDP-sugar diphosphatase: ushA; GMP/IMP 5'-nucleotidase: yrfG.
2) Guanosine <=> Guanine. Guanosine + Orthophosphate <=> Guanine + alpha-D-Ribose 1-phosphate (R02147, EC 2.4.2.1). Catalysed by purine-nucleoside phosphorylase: deoD; purine-nucleoside/S-methyl-5'-thioadenosine phosphorylase / adenosine deaminase: pgeF; purine/pyrimidine-nucleoside phosphorylase: M0C34_04805.
3) Guanine => Xanthine. Guanine + H2O <=> Xanthine + Ammonia (R01676, EC 3.5.4.3). Catalysed by guanine deaminase: guaD (M0C34_12405).
4) Xanthine => Urate. Reaction R02103 (xdhA, xdhB), as in step 7 of module M00958.

Purine degradation, xanthine => urea (module M00546, partly present):
1) Xanthine => Urate. Reaction R02103 (xdhA, xdhB), as in step 7 of module M00958.
2) Urate => 5-Hydroxyisourate. Reaction R02106 or R09514. No gene is listed for this step.
3) 5-Hydroxyisourate => 5-Hydroxy-2-oxo-4-ureido-2,5-dihydro-1H-imidazole-5-carboxylate. 5-Hydroxyisourate + H2O <=> 5-Hydroxy-2-oxo-4-ureido-2,5-dihydro-1H-imidazole-5-carboxylate (R06601, EC 3.5.2.17). Catalysed by 5-hydroxyisourate hydrolase: uraH (M0C34_12400).
4) 5-Hydroxy-2-oxo-4-ureido-2,5-dihydro-1H-imidazole-5-carboxylate => (S)-Allantoin. 5-Hydroxy-2-oxo-4-ureido-2,5-dihydro-1H-imidazole-5-carboxylate <=> (S)-Allantoin + CO2 (R06604, EC 4.1.1.97). Catalysed by 2-oxo-4-hydroxy-4-carboxy-5-ureidoimidazoline decarboxylase: uraD (M0C34_12395).
5) (S)-Allantoin <=> Allantoate. (S)-Allantoin + H2O <=> Allantoate (R02425, EC 3.5.2.5). Catalysed by allantoinase: puuE (M0C34_12310).
6) Allantoate <=> Urea. Allantoate + H2O <=> (S)-Ureidoglycolate + Urea (R02422, EC 3.5.3.4). Catalysed by allantoicase: alc (M0C34_13740).

Further reactions:
D-Ribose 5-phosphate => 5-Phospho-alpha-D-ribose 1-diphosphate. ATP + D-Ribose 5-phosphate <=> AMP + 5-Phospho-alpha-D-ribose 1-diphosphate (R01049, EC 2.7.6.1). Catalysed by ribose-phosphate pyrophosphokinase: M0C34_06510.
1-(5'-Phosphoribosyl)-5-amino-4-imidazolecarboxamide <=> 5-Amino-4-imidazolecarboxyamide. 1-(5'-Phosphoribosyl)-5-amino-4-imidazolecarboxamide + Diphosphate <=> 5-Amino-4-imidazolecarboxyamide + 5-Phospho-alpha-D-ribose 1-diphosphate (R04378, EC 2.4.2.7). Catalysed by adenine phosphoribosyltransferase: apt (M0C34_11715).
AMP => Adenine. AMP + H2O <=> Adenine + D-Ribose 5-phosphate (R00182, EC 3.2.2.4). Catalysed by pyrimidine/purine-5'-nucleotide nucleosidase: ppnN (M0C34_13050).
Adenine => Hypoxanthine. Adenine + H2O <=> Hypoxanthine + Ammonia (R01244, EC 3.5.4.2). Catalysed by adenine deaminase: M0C34_11680.
Hypoxanthine => IMP. IMP + Diphosphate <=> Hypoxanthine + 5-Phospho-alpha-D-ribose 1-diphosphate (R01132, EC 2.4.2.8). Catalysed by hypoxanthine phosphoribosyltransferase: hpt (M0C34_02845), M0C34_12535.
Adenine <=> Deoxyadenosine. Deoxyadenosine + Orthophosphate <=> Adenine + 2-Deoxy-D-ribose 1-phosphate (R02557, EC 2.4.2.1). Catalysed by purine-nucleoside phosphorylase: deoD.
dAMP <=> dADP. ATP + dAMP <=> ADP + dADP (R01547, EC 2.7.4.3). Catalysed by adenylate kinase: adk.
dAMP <=> Deoxyadenosine. dAMP + H2O <=> Deoxyadenosine + Orthophosphate (R02088, EC 3.1.3.5). Catalysed by 5'-nucleotidase: M0C34_12340; 5'-nucleotidase: M0C34_11685; 5'/3'-nucleotidase: surE; 5'-nucleotidase / UDP-sugar diphosphatase: ushA.
Deoxyadenosine => Deoxyinosine. Deoxyadenosine + H2O <=> Deoxyinosine + Ammonia (R02556, EC 3.5.4.4). Catalysed by adenosine deaminase: add.
Deoxyinosine <=> Hypoxanthine. Deoxyinosine + Orthophosphate <=> Hypoxanthine + 2-Deoxy-D-ribose 1-phosphate (R02748, EC 2.4.2.1). Catalysed by purine-nucleoside phosphorylase: deoD.
AMP <=> Adenine. AMP + Diphosphate <=> Adenine + 5-Phospho-alpha-D-ribose 1-diphosphate (R00190, EC 2.4.2.7). Catalysed by adenine phosphoribosyltransferase: apt.
Inosine <=> IMP. ATP + Inosine <=> ADP + IMP (R01131, EC 2.7.1.73). Catalysed by inosine kinase: M0C34_08215.
Adenosine <=> Adenine. Adenosine + Orthophosphate <=> Adenine + alpha-D-Ribose 1-phosphate (R01561, EC 2.4.2.1). Catalysed by purine-nucleoside phosphorylase: deoD; purine-nucleoside/S-methyl-5'-thioadenosine phosphorylase / adenosine deaminase: pgeF; purine/pyrimidine-nucleoside phosphorylase: M0C34_04805.
Xanthine => Xanthosine 5'-phosphate. Xanthosine 5'-phosphate + Diphosphate <=> Xanthine + 5-Phospho-alpha-D-ribose 1-diphosphate (R02142, EC 2.4.2.8). Catalysed by hypoxanthine phosphoribosyltransferase: hpt, M0C34_12535.
Xanthosine 5'-phosphate => Xanthosine. Xanthosine 5'-phosphate + H2O <=> Xanthosine + Orthophosphate (R02719, EC 3.1.3.5). Catalysed by 5'-nucleotidase: M0C34_12340; 5'-nucleotidase: M0C34_11685; 5'/3'-nucleotidase: surE; 5'-nucleotidase / UDP-sugar diphosphatase: ushA.
Xanthosine <=> Xanthine. Xanthosine + Orthophosphate <=> Xanthine + alpha-D-Ribose 1-phosphate (R02297, EC 2.4.2.1). Catalysed by purine-nucleoside phosphorylase: deoD; purine/pyrimidine-nucleoside phosphorylase: M0C34_04805.
(S)-Allantoin <=> (R)(-)-Allantoin (R03925, EC 5.1.99.3). Catalysed by allantoin racemase: M0C34_18620.
(S)-Ureidoglycolate <=> Urea + Glyoxylate. (S)-Ureidoglycolate <=> Glyoxylate + Urea (R00776, EC 4.3.2.3). Catalysed by ureidoglycolate lyase: M0C34_13745.
Urea => HCO3- + Ammonia. Urea + 2 H2O <=> HCO3- + 2 Ammonia (R13420, EC 3.5.1.5). Catalysed by urease subunit alpha: ureC (M0C34_19805); urease subunit beta: M0C34_19800; urease subunit gamma: ureA (M0C34_19795).
P1,P4-Bis(5'-adenosyl)tetraphosphate => ADP. P1,P4-Bis(5'-adenosyl)tetraphosphate + H2O <=> 2 ADP (R00125, EC 3.6.1.41). Catalysed by bis(5'-nucleosyl)-tetraphosphatase (symmetrical): M0C34_17650.
ATP => AMP. ATP + H2O <=> AMP + Diphosphate (R00087, EC 3.6.1.9). Catalysed by nucleoside triphosphate diphosphatase: mazG (M0C34_14405).
ATP => 3',5'-Cyclic AMP. ATP <=> 3',5'-Cyclic AMP + Diphosphate (R00089, EC 4.6.1.1). Catalysed by adenylate cyclase, class 1: M0C34_20135.
3',5'-Cyclic AMP => AMP. 3',5'-Cyclic AMP + H2O <=> AMP (R00191, EC 3.1.4.53). Catalysed by 3',5'-cyclic-AMP phosphodiesterase: cpdA (M0C34_03695).
ATP => dATP. ATP + Formate <=> dATP + CO2 + H2O (R11634, EC 1.1.98.6). Catalysed by ribonucleoside-triphosphate reductase (formate): nrdD (M0C34_09670).
GMP => IMP. IMP + Ammonia + NADP+ <=> GMP + NADPH + H+ (R01134, EC 1.7.1.7). Catalysed by GMP reductase: M0C34_09245.
GMP <=> Guanosine. ATP + Guanosine <=> ADP + GMP (R01228, EC 2.7.1.73). Catalysed by inosine kinase: M0C34_08215.
Guanine => GMP. GMP + Diphosphate <=> Guanine + 5-Phospho-alpha-D-ribose 1-diphosphate (R01229, EC 2.4.2.8). Catalysed by hypoxanthine phosphoribosyltransferase: hpt, M0C34_12535.
dGTP => dGMP. dGTP + H2O <=> dGMP + Diphosphate (R01855, EC 3.6.1.-). Catalysed by XTP/dITP diphosphohydrolase: rdgB (M0C34_16540).
dGMP <=> Deoxyguanosine. dGMP + H2O <=> Deoxyguanosine + Orthophosphate (R01968, EC 3.1.3.5). Catalysed by 5'-nucleotidase: M0C34_12340; 5'-nucleotidase: M0C34_11685; 5'/3'-nucleotidase: surE; 5'-nucleotidase / UDP-sugar diphosphatase: ushA.
dGMP <=> dGDP. ATP + dGMP <=> ADP + dGDP (R02090, EC 2.7.4.8). Catalysed by guanylate kinase: gmk.
N6-Succino-2-amino-2'-deoxyadenylate => dZMP. N6-Succino-2-amino-2'-deoxyadenylate <=> dZMP + Fumarate (R12851, EC 4.3.2.2). Catalysed by adenylosuccinate lyase: purB.
dZMP => dZDP. dZMP + ATP <=> dZDP + ADP (R12852, EC 2.7.4.8). Catalysed by guanylate kinase: gmk.
dZDP => dZTP. dZDP + ATP <=> dZTP + ADP (R12853, EC 2.7.4.6). Catalysed by nucleoside-diphosphate kinase: ndk.
Deoxyguanosine <=> Guanine. Deoxyguanosine + Orthophosphate <=> Guanine + 2-Deoxy-D-ribose 1-phosphate (R01969, EC 2.4.2.1). Catalysed by purine-nucleoside phosphorylase: deoD.
dGTP => Deoxyguanosine. dGTP + H2O <=> Deoxyguanosine + Triphosphate (R01856, EC 3.1.5.1). Catalysed by dGTPase: dgt (M0C34_04165), M0C34_06935.
GTP => GMP. GTP + H2O <=> GMP + Diphosphate (R00426, EC 3.6.1.9). Catalysed by nucleoside triphosphate diphosphatase: mazG.
GTP => Guanosine 3'-diphosphate 5'-triphosphate. ATP + GTP <=> AMP + Guanosine 3'-diphosphate 5'-triphosphate (R00429, EC 2.7.6.5). Catalysed by GTP pyrophosphokinase: relA (M0C34_14410); GTP diphosphokinase / guanosine-3',5'-bis(diphosphate) 3'-diphosphatase: spoT (M0C34_20685).
Guanosine 3'-diphosphate 5'-triphosphate <=> Guanosine 3',5'-bis(diphosphate). Guanosine 3'-diphosphate 5'-triphosphate + H2O <=> Guanosine 3',5'-bis(diphosphate) + Orthophosphate (R03409, EC 3.6.1.11, 3.6.1.40). Catalysed by exopolyphosphatase / guanosine-5'-triphosphate,3'-diphosphate pyrophosphatase: M0C34_01885, gppA (M0C34_20195).
Guanosine 3',5'-bis(diphosphate) <=> GDP. Guanosine 3',5'-bis(diphosphate) + H2O <=> GDP + Diphosphate (R00336, EC 3.1.7.2). Catalysed by GTP diphosphokinase / guanosine-3',5'-bis(diphosphate) 3'-diphosphatase: spoT.
GTP => 3',5'-Cyclic GMP. GTP <=> 3',5'-Cyclic GMP + Diphosphate (R00434, EC 4.6.1.1). Catalysed by adenylate cyclase, class 1: M0C34_20135.
GTP => dGTP. GTP + Formate <=> dGTP + CO2 + H2O (R11633, EC 1.1.98.6). Catalysed by ribonucleoside-triphosphate reductase (formate): nrdD.
ITP => IDP. ITP + H2O <=> IDP + Orthophosphate (R00719, EC 3.6.1.73). Catalysed by inosine/xanthosine triphosphatase: yjjX (M0C34_05110).
IDP <=> ITP. ATP + IDP <=> ADP + ITP (R00722, EC 2.7.4.6). Catalysed by nucleoside-diphosphate kinase: ndk.
ITP => IMP. ITP + H2O <=> IMP + Diphosphate (R00720, EC 3.6.1.66). Catalysed by XTP/dITP diphosphohydrolase: rdgB; nucleoside triphosphate diphosphatase: mazG.
ADP-ribose => D-Ribose 5-phosphate. ADP-ribose + H2O <=> AMP + D-Ribose 5-phosphate (R01054, EC 3.6.1.13, 3.6.1.-). Catalysed by ADP-ribose diphosphatase: M0C34_01860, nudF (M0C34_03685); ADP compounds hydrolase: nudE (M0C34_18770).
alpha-D-Ribose 1-phosphate <=> D-Ribose 5-phosphate (R01057, EC 5.4.2.2, 5.4.2.7). Catalysed by phosphoglucomutase: pgm (M0C34_09500); phosphopentomutase: M0C34_16730.
XTP => Xanthosine 5'-phosphate. XTP + H2O <=> Xanthosine 5'-phosphate + Diphosphate (R02720, EC 3.6.1.66). Catalysed by XTP/dITP diphosphohydrolase: rdgB.
dIDP <=> dITP. ATP + dIDP <=> ADP + dITP (R03530, EC 2.7.4.6). Catalysed by nucleoside-diphosphate kinase: ndk.
dITP => 2'-Deoxyinosine 5'-phosphate. dITP + H2O <=> 2'-Deoxyinosine 5'-phosphate + Diphosphate (R03531, EC 3.6.1.66). Catalysed by XTP/dITP diphosphohydrolase: rdgB.
3'-AMP => Adenosine. 3'-AMP + H2O <=> Adenosine + Orthophosphate (R01562, EC 3.1.3.6). Catalysed by 5'/3'-nucleotidase: surE.
Guanosine 3'-phosphate => Guanosine. Guanosine 3'-phosphate + H2O <=> Guanosine + Orthophosphate (R02148, EC 3.1.3.6). Catalysed by 5'/3'-nucleotidase: surE.
Sulfate => Adenylyl sulfate. ATP + Sulfate <=> Diphosphate + Adenylyl sulfate (R00529, EC 2.7.7.4). Catalysed by sulfate adenylyltransferase subunit 1: cysN (M0C34_07405); sulfate adenylyltransferase subunit 2: cysD (M0C34_07395).
Adenylyl sulfate => 3'-Phosphoadenylyl sulfate. ATP + Adenylyl sulfate <=> ADP + 3'-Phosphoadenylyl sulfate (R00509, EC 2.7.1.25). Catalysed by adenylylsulfate kinase: cysC (M0C34_07415).

Other genes on the map:
M0C34_20735: CYTH domain-containing protein

Modules complete in this genome:
De novo purine biosynthesis, PRPP + glutamine => IMP (M00048)
Adenine ribonucleotide biosynthesis, IMP => ADP,ATP (M00049)
Guanine ribonucleotide biosynthesis, IMP => GDP,GTP (M00050)
Deoxyribonucleotide biosynthesis, ADP/GDP/CDP/UDP => dATP/dGTP/dCTP/dUTP (M00053)
PRPP biosynthesis, ribose-5P => PRPP (M00005)
Guanine ribonucleotide degradation, GMP => Urate (M00959)
Adenine ribonucleotide degradation, AMP => Urate (M00958)
